Kaladp0031s0138 targets
Kalanchoe laxiflora, PlantRegMap

Method: promoter scan with the factor's binding motif, no further support

Genes with the motif in their promoter (465):
Kaladp0001s0092, Kaladp0001s0128, Kaladp0001s0166, Kaladp0001s0194, Kaladp0001s0248, Kaladp0003s0150, Kaladp0003s0158, Kaladp0006s0117, Kaladp0007s0059, Kaladp0007s0097, Kaladp0008s0002, Kaladp0008s0003, Kaladp0008s0092, Kaladp0008s0207, Kaladp0008s0214, Kaladp0008s0398, Kaladp0008s0416, Kaladp0008s0466, Kaladp0008s0516, Kaladp0008s0562, Kaladp0008s0717, Kaladp0008s0737, Kaladp0008s0755, Kaladp0008s0794, Kaladp0008s0803,
Kaladp0010s0044, Kaladp0010s0084, Kaladp0010s0173, Kaladp0011s0059, Kaladp0011s0076, Kaladp0011s0088, Kaladp0011s0102, Kaladp0011s0122, Kaladp0011s0290, Kaladp0011s0294, Kaladp0011s0365, Kaladp0011s0426, Kaladp0011s0432, Kaladp0011s0463, Kaladp0011s0544, Kaladp0011s0558, Kaladp0011s0738, Kaladp0011s0742, Kaladp0011s0743, Kaladp0011s0746, Kaladp0011s0765, Kaladp0011s0766, Kaladp0011s0799, Kaladp0011s0914, Kaladp0011s0922,
Kaladp0011s0943, Kaladp0011s1041, Kaladp0011s1074, Kaladp0011s1142, Kaladp0011s1171, Kaladp0011s1195, Kaladp0011s1213, Kaladp0011s1309, Kaladp0011s1361, Kaladp0012s0035, Kaladp0012s0044, Kaladp0015s0027, Kaladp0015s0045, Kaladp0015s0098, Kaladp0015s0104, Kaladp0015s0118, Kaladp0015s0155, Kaladp0015s0168, Kaladp0016s0071, Kaladp0016s0077, Kaladp0016s0078, Kaladp0016s0171, Kaladp0016s0173, Kaladp0016s0246, Kaladp0016s0263,
Kaladp0016s0328, Kaladp0016s0405, Kaladp0018s0081, Kaladp0018s0105, Kaladp0018s0201, Kaladp0018s0280, Kaladp0019s0004, Kaladp0019s0005, Kaladp0019s0016, Kaladp0019s0045, Kaladp0019s0091, Kaladp0019s0097, Kaladp0019s0122, Kaladp0020s0026, Kaladp0020s0067, Kaladp0020s0155, Kaladp0020s0164, Kaladp0020s0174, Kaladp0020s0175, Kaladp0020s0210, Kaladp0020s0211, Kaladp0021s0063, Kaladp0022s0048, Kaladp0022s0077, Kaladp0022s0203,
Kaladp0023s0008, Kaladp0023s0049, Kaladp0024s0057, Kaladp0024s0081, Kaladp0024s0102, Kaladp0024s0115, Kaladp0024s0146, Kaladp0024s0168, Kaladp0024s0223, Kaladp0024s0331, Kaladp0024s0349, Kaladp0024s0387, Kaladp0024s0393, Kaladp0024s0411, Kaladp0024s0443, Kaladp0024s0465, Kaladp0024s0474, Kaladp0024s0618, Kaladp0024s0693, Kaladp0024s0753, Kaladp0024s0784, Kaladp0024s0793, Kaladp0024s0896, Kaladp0026s0038, Kaladp0026s0059,
Kaladp0026s0099, Kaladp0027s0001, Kaladp0027s0002, Kaladp0028s0066, Kaladp0028s0069, Kaladp0028s0070, Kaladp0029s0062, Kaladp0031s0026, Kaladp0031s0104, Kaladp0032s0089, Kaladp0032s0164, Kaladp0032s0242, Kaladp0032s0265, Kaladp0032s0314, Kaladp0032s0317, Kaladp0032s0329, Kaladp0032s0390, Kaladp0033s0044, Kaladp0033s0104, Kaladp0033s0147, Kaladp0033s0152, Kaladp0033s0267, Kaladp0034s0081, Kaladp0036s0008, Kaladp0036s0018,
Kaladp0036s0068, Kaladp0036s0097, Kaladp0036s0147, Kaladp0036s0214, Kaladp0036s0239, Kaladp0036s0255, Kaladp0037s0065, Kaladp0037s0067, Kaladp0037s0098, Kaladp0037s0191, Kaladp0037s0243, Kaladp0037s0355, Kaladp0037s0395, Kaladp0039s0038, Kaladp0039s0118, Kaladp0039s0241, Kaladp0039s0388, Kaladp0039s0416, Kaladp0039s0482, Kaladp0039s0508, Kaladp0039s0521, Kaladp0039s0526, Kaladp0039s0564, Kaladp0039s0581, Kaladp0039s0595,
Kaladp0039s0704, Kaladp0040s0140, Kaladp0040s0157, Kaladp0040s0260, Kaladp0040s0410, Kaladp0040s0419, Kaladp0040s0473, Kaladp0040s0513, Kaladp0040s0532, Kaladp0040s0643, Kaladp0040s0714, Kaladp0041s0013, Kaladp0042s0208, Kaladp0042s0269, Kaladp0042s0322, Kaladp0042s0355, Kaladp0042s0362, Kaladp0043s0065, Kaladp0043s0120, Kaladp0043s0142, Kaladp0043s0170, Kaladp0044s0056, Kaladp0045s0014, Kaladp0045s0034, Kaladp0045s0037,
Kaladp0045s0107, Kaladp0045s0125, Kaladp0045s0167, Kaladp0045s0202, Kaladp0045s0232, Kaladp0045s0293, Kaladp0045s0316, Kaladp0045s0402, Kaladp0045s0421, Kaladp0045s0424, Kaladp0045s0449, Kaladp0045s0450, Kaladp0045s0459, Kaladp0046s0027, Kaladp0046s0103, Kaladp0046s0213, Kaladp0046s0229, Kaladp0047s0023, Kaladp0047s0053, Kaladp0047s0104, Kaladp0047s0151, Kaladp0048s0010, Kaladp0048s0022, Kaladp0048s0024, Kaladp0048s0043,
Kaladp0048s0069, Kaladp0048s0240, Kaladp0048s0329, Kaladp0048s0368, Kaladp0048s0431, Kaladp0048s0443, Kaladp0048s0664, Kaladp0048s0665, Kaladp0048s0751, Kaladp0048s0935, Kaladp0048s0939, Kaladp0048s0972, Kaladp0049s0061, Kaladp0050s0033, Kaladp0050s0076, Kaladp0050s0206, Kaladp0050s0216, Kaladp0050s0250, Kaladp0050s0251, Kaladp0051s0084, Kaladp0052s0022, Kaladp0053s0017, Kaladp0053s0107, Kaladp0053s0119, Kaladp0053s0209,
Kaladp0053s0239, Kaladp0053s0253, Kaladp0053s0277, Kaladp0053s0293, Kaladp0053s0359, Kaladp0053s0450, Kaladp0053s0454, Kaladp0053s0465, Kaladp0053s0605, Kaladp0053s0609, Kaladp0054s0007, Kaladp0054s0027, Kaladp0054s0039, Kaladp0055s0064, Kaladp0055s0087, Kaladp0055s0118, Kaladp0055s0234, Kaladp0055s0304, Kaladp0055s0433, Kaladp0055s0468, Kaladp0055s0497, Kaladp0056s0017, Kaladp0056s0062, Kaladp0056s0136, Kaladp0057s0108,
Kaladp0058s0151, Kaladp0058s0233, Kaladp0058s0234, Kaladp0058s0263, Kaladp0058s0316, Kaladp0058s0341, Kaladp0058s0499, Kaladp0058s0502, Kaladp0058s0588, Kaladp0058s0648, Kaladp0059s0028, Kaladp0059s0036, Kaladp0059s0043, Kaladp0059s0164, Kaladp0059s0169, Kaladp0059s0170, Kaladp0059s0186, Kaladp0059s0198, Kaladp0059s0203, Kaladp0059s0258, Kaladp0059s0285, Kaladp0059s0310, Kaladp0059s0344, Kaladp0060s0045, Kaladp0060s0104,
Kaladp0060s0127, Kaladp0060s0191, Kaladp0060s0192, Kaladp0060s0194, Kaladp0060s0221, Kaladp0060s0305, Kaladp0060s0380, Kaladp0060s0409, Kaladp0060s0431, Kaladp0060s0456, Kaladp0061s0069, Kaladp0061s0076, Kaladp0061s0098, Kaladp0061s0116, Kaladp0062s0002, Kaladp0063s0036, Kaladp0064s0018, Kaladp0064s0094, Kaladp0064s0111, Kaladp0066s0026, Kaladp0066s0030, Kaladp0066s0116, Kaladp0066s0117, Kaladp0067s0035, Kaladp0067s0182,
Kaladp0067s0187, Kaladp0067s0200, Kaladp0067s0230, Kaladp0067s0246, Kaladp0068s0128, Kaladp0068s0186, Kaladp0068s0233, Kaladp0068s0282, Kaladp0068s0315, Kaladp0068s0332, Kaladp0069s0103, Kaladp0070s0020, Kaladp0070s0090, Kaladp0070s0104, Kaladp0070s0164, Kaladp0071s0035, Kaladp0071s0051, Kaladp0071s0088, Kaladp0071s0178, Kaladp0071s0214, Kaladp0071s0253, Kaladp0071s0270, Kaladp0071s0280, Kaladp0071s0369, Kaladp0071s0389,
Kaladp0072s0056, Kaladp0073s0054, Kaladp0074s0015, Kaladp0074s0056, Kaladp0075s0045, Kaladp0076s0044, Kaladp0076s0047, Kaladp0076s0050, Kaladp0076s0111, Kaladp0076s0130, Kaladp0076s0132, Kaladp0076s0330, Kaladp0076s0370, Kaladp0080s0039, Kaladp0080s0050, Kaladp0081s0073, Kaladp0081s0074, Kaladp0081s0267, Kaladp0081s0324, Kaladp0081s0336, Kaladp0081s0390, Kaladp0082s0085, Kaladp0082s0094, Kaladp0083s0064, Kaladp0083s0067,
Kaladp0084s0047, Kaladp0084s0049, Kaladp0087s0036, Kaladp0088s0053, Kaladp0088s0056, Kaladp0088s0084, Kaladp0089s0085, Kaladp0089s0121, Kaladp0091s0065, Kaladp0091s0132, Kaladp0091s0154, Kaladp0094s0003, Kaladp0095s0043, Kaladp0095s0162, Kaladp0095s0310, Kaladp0095s0334, Kaladp0095s0424, Kaladp0095s0451, Kaladp0095s0589, Kaladp0095s0733, Kaladp0096s0056, Kaladp0096s0157, Kaladp0098s0097, Kaladp0098s0129, Kaladp0098s0243,
Kaladp0101s0075, Kaladp0101s0212, Kaladp0101s0246, Kaladp0102s0045, Kaladp0102s0103, Kaladp0110s0011, Kaladp0131s0001, Kaladp0131s0032, Kaladp0177s0001, Kaladp0192s0016, Kaladp0208s0004, Kaladp0232s0003, Kaladp0262s0019, Kaladp0262s0021, Kaladp0266s0001, Kaladp0279s0002, Kaladp0417s0006, Kaladp0423s0003, Kaladp0427s0010, Kaladp0427s0039, Kaladp0488s0008, Kaladp0490s0010, Kaladp0490s0011, Kaladp0496s0008, Kaladp0515s0033,
Kaladp0515s0040, Kaladp0515s0096, Kaladp0538s0024, Kaladp0550s0055, Kaladp0568s0001, Kaladp0577s0009, Kaladp0578s0002, Kaladp0586s0005, Kaladp0588s0003, Kaladp0671s0013, Kaladp0674s0088, Kaladp0674s0153, Kaladp0674s0196, Kaladp0711s0001, Kaladp0773s0006, Kaladp0807s0003, Kaladp0809s0054, Kaladp0809s0125, Kaladp0844s0007, Kaladp0863s0021, Kaladp0863s0022, Kaladp0878s0009, Kaladp0902s0013, Kaladp0909s0001, Kaladp0911s0004,
Kaladp0912s0011, Kaladp0921s0017, Kaladp0921s0018, Kaladp1006s0033, Kaladp1008s0002, Kaladp1036s0004, Kaladp1071s0003, Kaladp1117s0006, Kaladp1129s0052, Kaladp1192s0002, Kaladp1198s0004, Kaladp1309s0001, Kaladp1319s0035, Kaladp1324s0037, Kaladp1324s0038
